Glycolysis in Blastomonas ursincola

Class: Carbohydrate degradation. Proteins placed by automatic annotation (unreviewed entries).

Sub-pathway: D-glyceraldehyde 3-phosphate and glycerone phosphate from D-glucose
Step 2 of 4: glucose-6-phosphate isomerase (EC 5.3.1.9). Genes: pgi (FG486_00275, A0A7V8RA90)
  alpha-D-glucose 6-phosphate = beta-D-fructose 6-phosphate [RHEA:11816]

Sub-pathway: D-glyceraldehyde 3-phosphate from glycerone phosphate
Step 1 of 1: triose-phosphate isomerase (EC 5.3.1.1). Genes: tpiA (FG486_13650, A0A7V8RF94)
  D-glyceraldehyde 3-phosphate = dihydroxyacetone phosphate [RHEA:18585]

Sub-pathway: pyruvate from D-glyceraldehyde 3-phosphate
Step 2 of 5: phosphoglycerate kinase (EC 2.7.2.3). Genes: pgk (FG486_15280, A0A7V8RG90)
  (2R)-3-phosphoglycerate + ATP = (2R)-3-phospho-glyceroyl phosphate + ADP [RHEA:14801]
Step 3 of 5: phosphoglycerate mutase (2,3-diphosphoglycerate-dependent) (EC 5.4.2.11); phosphoglycerate mutase (2,3-diphosphoglycerate-independent) (EC 5.4.2.12). Genes: gpmA (FG486_00525, A0A7V8RAD4)
  (2R)-2-phosphoglycerate = (2R)-3-phosphoglycerate [RHEA:15901]
Step 4 of 5: phosphopyruvate hydratase (EC 4.2.1.11). Genes: eno (FG486_13480, A0A7V8RF67)
  (2R)-2-phosphoglycerate = phosphoenolpyruvate + H2O [RHEA:10164]
Step 5 of 5: pyruvate kinase (EC 2.7.1.40). Genes: pyk (FG486_02190, A0A7V8RAZ8)
  pyruvate + ATP = phosphoenolpyruvate + ADP + H(+) [RHEA:18157]

Not placed at a step:
Other members. Genes: FG486_15285 (A0A7V8RFU0)
